Pathway: Amino sugar and nucleotide sugar metabolism - Caproicibacter fermentans
KEGG pathway cfem00520
Organism: Caproicibacter fermentans (Prokaryotes > Bacteria > Clostridia > Caproicibacter)
Projected from a reference pathway through KEGG orthologs, so not all of it need apply to this organism.
Class: Metabolism > Glycan biosynthesis and metabolism

UDP-MurNAc biosynthesis, Fru-6P => UDP-MurNAc (module M00995, complete in this genome):
Step 1: D-Fructose 6-phosphate => D-Glucosamine 6-phosphate. L-Glutamine + D-Fructose 6-phosphate <=> L-Glutamate + D-Glucosamine 6-phosphate (R00768, EC 2.6.1.16). Catalysed by glutamine---fructose-6-phosphate transaminase (isomerizing): glmS (HCR03_07615).
Step 2: D-Glucosamine 6-phosphate <=> alpha-D-Glucosamine 1-phosphate. alpha-D-Glucosamine 1-phosphate <=> D-Glucosamine 6-phosphate (R02060, EC 5.4.2.10). Catalysed by phosphoglucosamine mutase: HCR03_17400.
Step 3: alpha-D-Glucosamine 1-phosphate => N-Acetyl-alpha-D-glucosamine 1-phosphate. Acetyl-CoA + alpha-D-Glucosamine 1-phosphate <=> CoA + N-Acetyl-alpha-D-glucosamine 1-phosphate (R05332, EC 2.3.1.157). Catalysed by bifunctional UDP-N-acetylglucosamine pyrophosphorylase / glucosamine-1-phosphate N-acetyltransferase: HCR03_13400; glucosamine-1-phosphate N-acetyltransferase: HCR03_15885.
Step 4: N-Acetyl-alpha-D-glucosamine 1-phosphate => UDP-N-acetyl-alpha-D-glucosamine. UTP + N-Acetyl-alpha-D-glucosamine 1-phosphate <=> Diphosphate + UDP-N-acetyl-alpha-D-glucosamine (R00416, EC 2.7.7.23). Catalysed by bifunctional UDP-N-acetylglucosamine pyrophosphorylase / glucosamine-1-phosphate N-acetyltransferase: HCR03_13400.
Step 5: UDP-N-acetyl-alpha-D-glucosamine => UDP-N-acetyl-3-(1-carboxyvinyl)-D-glucosamine. Phosphoenolpyruvate + UDP-N-acetyl-alpha-D-glucosamine <=> UDP-N-acetyl-3-(1-carboxyvinyl)-D-glucosamine + Orthophosphate (R00660, EC 2.5.1.7). Catalysed by UDP-N-acetylglucosamine 1-carboxyvinyltransferase: HCR03_02730, murA (HCR03_04950).
Step 6: UDP-N-acetyl-3-(1-carboxyvinyl)-D-glucosamine => UDP-N-acetylmuramate. UDP-N-acetylmuramate + NAD+ <=> UDP-N-acetyl-3-(1-carboxyvinyl)-D-glucosamine + NADH + H+ (R03191, EC 1.3.1.98). Catalysed by UDP-N-acetylmuramate dehydrogenase: murB (HCR03_05495). Alternatively: UDP-N-acetylmuramate + NADP+ <=> UDP-N-acetyl-3-(1-carboxyvinyl)-D-glucosamine + NADPH + H+ (R03192, EC 1.3.1.98). Catalysed by UDP-N-acetylmuramate dehydrogenase: murB.

UDP-Glc biosynthesis, Glc => UDP-Glc (module M00549, complete in this genome):
Step 1: alpha-D-Glucose => alpha-D-Glucose 6-phosphate. ATP + alpha-D-Glucose <=> ADP + alpha-D-Glucose 6-phosphate (R01786, EC 2.7.1.2). Catalysed by glucokinase: HCR03_15295, HCR03_18050.
Step 2: alpha-D-Glucose 6-phosphate <=> D-Glucose 1-phosphate. D-Glucose 1-phosphate <=> alpha-D-Glucose 6-phosphate (R00959, EC 5.4.2.2). Catalysed by phosphoglucomutase: HCR03_12575.
Step 3: D-Glucose 1-phosphate <=> UDP-glucose. UTP + D-Glucose 1-phosphate <=> Diphosphate + UDP-glucose (R00289, EC 2.7.7.9). Catalysed by UTP--glucose-1-phosphate uridylyltransferase: galU (HCR03_19140).

GDP-Man biosynthesis, Fru-6P => GDP-Man (module M01000, partly present):
Step 1: D-Fructose 6-phosphate <=> D-Mannose 6-phosphate. D-Mannose 6-phosphate <=> D-Fructose 6-phosphate (R00772, EC 5.3.1.8). Catalysed by mannose-1-phosphate guanylyltransferase / mannose-6-phosphate isomerase: HCR03_07830.
Step 2: D-Mannose 6-phosphate <=> D-Mannose 1-phosphate. Reaction R01818. No gene is listed for this step.
Step 3: D-Mannose 1-phosphate <=> GDP-mannose. GTP + D-Mannose 1-phosphate <=> Diphosphate + GDP-mannose (R00885, EC 2.7.7.13). Catalysed by mannose-1-phosphate guanylyltransferase / mannose-6-phosphate isomerase: HCR03_07830.

Further reactions:
* UDP-glucose <=> UDP-alpha-D-galactose (R00291, EC 5.1.3.2). Catalysed by UDP-glucose 4-epimerase: galE (HCR03_12635).
* D-Glucosamine 6-phosphate => D-Fructose 6-phosphate. D-Glucosamine 6-phosphate + H2O <=> D-Fructose 6-phosphate + Ammonia (R00765, EC 3.5.99.6). Catalysed by glucosamine-6-phosphate deaminase: nagB (HCR03_05695), nagB (HCR03_07195).
* N-Acetyl-D-mannosamine 6-phosphate <=> N-Acetyl-D-glucosamine 6-phosphate. N-Acetyl-D-glucosamine 6-phosphate <=> N-Acetyl-D-mannosamine 6-phosphate (R02087, EC 5.1.3.9). Catalysed by N-acylglucosamine-6-phosphate 2-epimerase: HCR03_07200.
* N-Acetyl-D-glucosamine 6-phosphate => D-Glucosamine 6-phosphate. N-Acetyl-D-glucosamine 6-phosphate + H2O <=> D-Glucosamine 6-phosphate + Acetate (R02059, EC 3.5.1.25). Catalysed by N-acetylglucosamine-6-phosphate deacetylase: nagA (HCR03_05690).
* N-Acetyl-D-glucosamine => N-Acetyl-D-glucosamine 6-phosphate. Protein N(pi)-phospho-L-histidine + N-Acetyl-D-glucosamine <=> Protein histidine + N-Acetyl-D-glucosamine 6-phosphate (R05199, EC 2.7.1.193). Catalysed by sugar PTS system EIIA component: HCR03_05575, HCR03_08865, HCR03_10010; N-acetylglucosamine PTS system EIICBA or EIICB component: HCR03_05580.
* Chitobiose => N-Acetyl-D-glucosamine. Chitobiose + H2O <=> 2 N-Acetyl-D-glucosamine (R00022, EC 3.2.1.52). Catalysed by beta-N-acetylhexosaminidase: nagZ (HCR03_00330), HCR03_06680, HCR03_18160; hexosaminidase: HCR03_07220.
* Chitobiose => N-Acetyl-D-glucosamine + N-Acetyl-alpha-D-glucosamine 1-phosphate. Chitobiose + Orthophosphate <=> N-Acetyl-D-glucosamine + N-Acetyl-alpha-D-glucosamine 1-phosphate (R09942, EC 2.4.1.280). Catalysed by N,N'-diacetylchitobiose phosphorylase: HCR03_05730, HCR03_08160.
* N-Acetylmuramic acid 6-phosphate <=> N-Acetyl-D-glucosamine 6-phosphate. (R)-Lactate + N-Acetyl-D-glucosamine 6-phosphate <=> N-Acetylmuramic acid 6-phosphate + H2O (R08555, EC 4.2.1.126). Catalysed by N-acetylmuramic acid 6-phosphate etherase: murQ (HCR03_00335).
* N-Acetylmuramate => N-Acetylmuramic acid 6-phosphate. N-Acetylmuramate + Protein N(pi)-phospho-L-histidine <=> N-Acetylmuramic acid 6-phosphate + Protein histidine (R08559, EC 2.7.1.192). Catalysed by sugar PTS system EIIA component: HCR03_05575, HCR03_08865, HCR03_10010.
* alpha-D-Glucose 6-phosphate <=> beta-D-Fructose 6-phosphate (R02740, EC 5.3.1.9). Catalysed by glucose-6-phosphate isomerase: HCR03_03510.
* alpha-D-Glucose 6-phosphate <=> D-Fructose 6-phosphate (R13199, EC 5.3.1.9). Catalysed by glucose-6-phosphate isomerase: HCR03_03510.
* D-Glucose 1-phosphate <=> ADP-glucose. ATP + D-Glucose 1-phosphate <=> Diphosphate + ADP-glucose (R00948, EC 2.7.7.27). Catalysed by glucose-1-phosphate adenylyltransferase: HCR03_06695.
* D-Glucose 1-phosphate <=> CDP-glucose. CTP + D-Glucose 1-phosphate <=> Diphosphate + CDP-glucose (R00956, EC 2.7.7.33). Catalysed by glucose-1-phosphate cytidylyltransferase: rfbF (HCR03_07290).
* Arabinan => L-Arabinose. Arabinan + H2O <=> Arabinan + L-Arabinose (R01762, EC 3.2.1.55). Catalysed by alpha-L-arabinofuranosidase: HCR03_13660.
* D-Mannose => D-Mannose 6-phosphate. Protein N(pi)-phospho-L-histidine + D-Mannose <=> Protein histidine + D-Mannose 6-phosphate (R02630, EC 2.7.1.191). Catalysed by mannose PTS system EIIA component: HCR03_09825; mannose PTS system EIIC component: HCR03_09840; mannose PTS system EIID component: HCR03_09835.
* D-Fructose => D-Fructose 6-phosphate. ATP + D-Fructose <=> ADP + D-Fructose 6-phosphate (R00760, EC 2.7.1.4). Catalysed by fructokinase: HCR03_08950.
* D-Glucose => alpha-D-Glucose 6-phosphate. Protein N(pi)-phospho-L-histidine + D-Glucose <=> Protein histidine + alpha-D-Glucose 6-phosphate (R02738, EC 2.7.1.199). Catalysed by sugar PTS system EIIA component: HCR03_05575, HCR03_08865, HCR03_10010; glucose PTS system EIICBA or EIICB component: HCR03_08875.

Modules complete in this genome:
* UDP-Glc biosynthesis, Glc => UDP-Glc (M00549)
* UDP-GlcNAc biosynthesis, prokaryotes, Fru-6P => UDP-GlcNAc (M00909)
* UDP-MurNAc biosynthesis, Fru-6P => UDP-MurNAc (M00995)
